MapMan bin: External stimuli response > multi-stress > regulatory stress-responsive protein (TSPO)
Species: Beta vulgaris subsp. vulgaris
Database: MapMan bin assignment (MapMan store resource 534)
Identifier: 26.12.1
Parent bin: External stimuli response > multi-stress

Genes assigned to this bin (1):
- bv6_127750_mknh
